Biotin metabolism - Felis catus (domestic cat)
KEGG pathway fca00780
Organism: Felis catus (domestic cat) (Eukaryotes > Animals > Mammals > Carnivora)
Projected from a reference pathway through KEGG orthologs, so not all of it need apply to this organism.
Class: Metabolism > Metabolism of cofactors and vitamins

Biotin (vitamin H or vitamin B7) is the essential cofactor of biotin-dependent carboxylases, such as pyruvate carboxylase and acetyl-CoA carboxylase. Mammals cannot synthesize biotin, while in bacteria, fungi, and plants it is synthesized from pimelate thioester through different pathways. In E. coli and many organisms, pimelate thioester is derived from malonyl-ACP. The pathway starts with the methylation to malonyl-ACP methyl ester, followed by the fatty acid chain elongation cycle to form pimeloyl-ACP methyl ester, which is then demethylated to form pimeloyl-ACP. Pimeloyl-ACP is converted to biotin through the final four steps in the biotin bicyclic ring assembly, which are conserved among biotin-producing organisms. In B. subtilis, biotin is derived from pimeloyl-ACP formed by oxidative cleavage of long-chain acyl-ACPs. Some bacteria synthesize biotin from pimeloyl-CoA derived from pimelate. Biotin is covalently attached to biotin-dependent carboxylase by biotin protein ligase, also known as holocarboxylase synthase in mammals, to form an active holocarboxylase. After degradation of the biotinylated carboxylase into biocytin, it is further degraded by biotinidase to release free biotin, which is recycled in holocarboxylase synthesis. Biotin is catabolized by beta-oxidation of the valeric acid side chain or oxidation of sulfur in the heterocyclic ring.

Reactions
- Malonyl-[acp] methyl ester => 3-Ketoglutaryl-[acp] methyl ester. Malonyl-[acp] methyl ester + Malonyl-[acyl-carrier protein] <=> 3-Ketoglutaryl-[acp] methyl ester + CO2 + Acyl-carrier protein (R10115, EC 2.3.1.179). Catalysed by 3-oxoacyl-[acyl-carrier-protein] synthase II: OXSM (101089208).
- Glutaryl-[acp] methyl ester => 3-Ketopimeloyl-[acp] methyl ester. Glutaryl-[acp] methyl ester + Malonyl-[acyl-carrier protein] <=> 3-Ketopimeloyl-[acp] methyl ester + CO2 + Acyl-carrier protein (R10119, EC 2.3.1.179). Catalysed by 3-oxoacyl-[acyl-carrier-protein] synthase II: OXSM.
- Biotin => Biotinyl-5'-AMP. ATP + Biotin <=> Diphosphate + Biotinyl-5'-AMP (R01074, EC 6.3.4.10, 6.3.4.11, 6.3.4.15, 6.3.4.9). Catalysed by biotin---protein ligase: HLCS (101100992).
- Biotinyl-5'-AMP => Holo-[carboxylase]. Biotinyl-5'-AMP + Apo-[carboxylase] <=> AMP + Holo-[carboxylase] (R05145, EC 6.3.4.10, 6.3.4.11, 6.3.4.15, 6.3.4.9). Catalysed by biotin---protein ligase: HLCS.
- Biocytin => L-Lysine + Biotin. Biocytin + H2O <=> Biotin + L-Lysine (R01077, EC 3.5.1.12). Catalysed by biotinidase: BTD (101094289).

Compounds on the reference map, across all species
L-Lysine; Urea; Biotin; 7,8-Diaminononanoate; Pimeloyl-CoA; 8-Amino-7-oxononanoate; Malonyl-[acyl-carrier protein]; Biotinyl-CoA; Dethiobiotin; Pimelate; Biocytin; Biotinyl-5'-AMP; Holo-[carboxylase]; Malonyl-[acp] methyl ester; Pimeloyl-[acyl-carrier protein]; Pimeloyl-[acyl-carrier protein] methyl ester; 3-Ketoglutaryl-[acp] methyl ester; 3-Hydroxyglutaryl-[acp] methyl ester; Enoylglutaryl-[acp] methyl ester; Glutaryl-[acp] methyl ester; 3-Ketopimeloyl-[acp] methyl ester; 3-Hydroxypimeloyl-[acp] methyl ester; Enoylpimeloyl-[acp] methyl ester; Bisnorbiotin; Tetranorbiotin; Biotin sulfoxide; Biotin sulfone; Long-chain acyl-[acyl-carrier protein]; 8-Amino-7-(carboxyamino)nonanoate

Related pathways
- Fatty acid biosynthesis; Lysine degradation

References
- Lin S and Cronan JE. Closing in on complete pathways of biotin biosynthesis. Mol Biosyst 7:1811-21 (2011) doi:10.1039/c1mb05022b
- Lin S and Cronan JE. The BioC O-methyltransferase catalyzes methyl esterification of malonyl-acyl carrier protein, an essential step in biotin synthesis. J Biol Chem 287:37010-20 (2012) doi:10.1074/jbc.M112.410290
- Lin S et al. Biotin synthesis begins by hijacking the fatty acid synthetic pathway. Nat Chem Biol 6:682-8 (2010) doi:10.1038/nchembio.420
- Cronan JE and Lin S. Synthesis of the alpha,omega-dicarboxylic acid precursor of biotin by the canonical fatty acid biosynthetic pathway. Curr Opin Chem Biol 15:407-13 (2011) doi:10.1016/j.cbpa.2011.03.001
- Stok JE and De Voss J. Expression, purification, and characterization of BioI: a carbon-carbon bond cleaving cytochrome P450 involved in biotin biosynthesis in Bacillus subtilis. Arch Biochem Biophys 384:351-60 (2000) doi:10.1006/abbi.2000.2067
- Cryle MJ and Schlichting I. Structural insights from a P450 Carrier Protein complex reveal how specificity is achieved in the P450(BioI) ACP complex. Proc Natl Acad Sci U S A 105:15696-701 (2008) doi:10.1073/pnas.0805983105
- Bower S et al. Cloning, sequencing, and characterization of the Bacillus subtilis biotin biosynthetic operon. J Bacteriol 178:4122-30 (1996) PMID:8763940
- Ploux O et al. Investigation of the first step of biotin biosynthesis in Bacillus sphaericus. Purification and characterization of the pimeloyl-CoA synthase, and uptake of pimelate. Biochem J 287 ( Pt 3):685-90 (1992) PMID:1445232
- Rodionov DA et al. Conservation of the biotin regulon and the BirA regulatory signal in Eubacteria and Archaea. Genome Res 12:1507-16 (2002) doi:10.1101/gr.314502
- Sullivan JT et al. The bio operon on the acquired symbiosis island of Mesorhizobium sp. strain R7A includes a novel gene involved in pimeloyl-CoA synthesis. Microbiology 147:1315-22 (2001) doi:10.1099/00221287-147-5-1315
- Entcheva P et al. Functional analysis of Sinorhizobium meliloti genes involved in biotin synthesis and transport. Appl Environ Microbiol 68:2843-8 (2002) doi:10.1128/AEM.68.6.2843-2848.2002
- Zempleni J et al. Biotin. Biofactors 35:36-46 (2009) doi:10.1002/biof.8
- Zempleni J et al. Identification of biotin sulfone, bisnorbiotin methyl ketone, and tetranorbiotin-l-sulfoxide in human urine. Am J Clin Nutr 65:508-11 (1997) PMID:9022537
- Iwahara S et al. Bacterial degradation of biotin. 3. Metabolism of 14C-carbonyl-labeled biotin. J Biol Chem 244:1393-8 (1969) PMID:5775781
- Pierson DE and Campbell A. Cloning and nucleotide sequence of bisC, the structural gene for biotin sulfoxide reductase in Escherichia coli. J Bacteriol 172:2194-8 (1990) PMID:2180922
- Ezraty B et al. Methionine sulfoxide reduction and assimilation in Escherichia coli: new role for the biotin sulfoxide reductase BisC. J Bacteriol 187:231-7 (2005) doi:10.1128/JB.187.1.231-237.2005
- del Campillo-Campbell A et al. Enzymic reduction of d-biotin d-sulfoxide to d-biotin. Methods Enzymol 62:379-85 (1979) PMID:374979
- Pollock VV and Barber MJ. Biotin sulfoxide reductase. Heterologous expression and characterization of a functional molybdopterin guanine dinucleotide-containing enzyme. J Biol Chem 272:3355-62 (1997) PMID:9013576
- Nelson KJ and Rajagopalan KV. Studies on the interaction of NADPH with Rhodobacter sphaeroides biotin sulfoxide reductase. Biochemistry 43:11226-37 (2004) doi:10.1021/bi0490845
- Pinon V et al. Biotin synthesis in plants. The first committed step of the pathway is catalyzed by a cytosolic 7-keto-8-aminopelargonic acid synthase. Plant Physiol 139:1666-76 (2005) doi:10.1104/pp.105.070144
